Organism: Pygoscelis adeliae. Proteins placed by automatic annotation (unreviewed entries).

Sub-pathway: acetoacetyl-CoA from succinyl-CoA
Step 1 of 1: 3-oxoacid CoA-transferase (EC 2.8.3.5). Genes: AS28_07945 (A0A093NGZ3)
  a 3-oxo acid + succinyl-CoA = a 3-oxoacyl-CoA + succinate [RHEA:24564]
  acetoacetate + succinyl-CoA = acetoacetyl-CoA + succinate [RHEA:25480]

Pathway: succinyl-CoA degradation (ketone metabolism) in Pygoscelis adeliae.
